FMN biosynthesis in Vibrio ruber DSM 16370

Class: Cofactor biosynthesis. Proteins placed by automatic annotation (unreviewed entries).

Sub-pathway: FMN from riboflavin (ATP route)
Step 1 of 1: riboflavin kinase (EC 2.7.1.26); FAD synthase (EC 2.7.7.2). Genes: ribF (VR7878_00521, A0A1R4LBB6)
  riboflavin + ATP = FMN + ADP + H(+) [RHEA:14357]
  FMN + ATP + H(+) = FAD + diphosphate [RHEA:17237]
